One subsystem of EMBL GEMs Mycoplasma salivarium ATCC 23064, a genome-scale metabolic model of Mycoplasma salivarium ATCC 23064: 3 reactions.
The model file names no subsystems; reactions are grouped by the subsystem or pathway that their identifiers have in BiGG, VMH, KEGG or MetaCyc, so a group may be only a fragment of its pathway.

1. L-arginine transport via ABC system, EC 3.6.3.21
   ATP [cytosol] + H2O [cytosol] + L-Arginine [extracellular space] → ADP [cytosol] + L-Arginine [cytosol] + H+ [cytosol] + Phosphate [cytosol]

2. L-serine transport via ABC system
   ATP [cytosol] + H2O [cytosol] + L-Serine [extracellular space] → ADP [cytosol] + H+ [cytosol] + Phosphate [cytosol] + L-Serine [cytosol]

3. L-threonine transport via ABC system
   ATP [cytosol] + H2O [cytosol] + L-Threonine [extracellular space] → ADP [cytosol] + H+ [cytosol] + Phosphate [cytosol] + L-Threonine [cytosol]

Subsystem: ATP-driven transport